Phenylalanine, tyrosine and tryptophan biosynthesis - Engelhardtia mirabilis
KEGG pathway pbap00400
Organism: Engelhardtia mirabilis (Prokaryotes > Bacteria > Planctomycetota > Engelhardtia)
Genes are placed on KEGG's reference pathway by orthology. The organism may not use every step.
Only part of this genome's gene assignments is listed here.
Class: Metabolism > Amino acid metabolism

[Shikimate pathway, phosphoenolpyruvate + erythrose-4P => chorismate (module M00022, partly present)]
(1) Phosphoenolpyruvate + D-Erythrose 4-phosphate => 2-Dehydro-3-deoxy-D-arabino-heptonate 7-phosphate. Phosphoenolpyruvate + D-Erythrose 4-phosphate + H2O <=> 2-Dehydro-3-deoxy-D-arabino-heptonate 7-phosphate + Orthophosphate (R01826, EC 2.5.1.54). Catalysed by 3-deoxy-7-phosphoheptulonate synthase: aroF (Pla133_48220).
(2) 2-Dehydro-3-deoxy-D-arabino-heptonate 7-phosphate => 3-Dehydroquinate. 2-Dehydro-3-deoxy-D-arabino-heptonate 7-phosphate <=> 3-Dehydroquinate + Orthophosphate (R03083, EC 4.2.3.4). Catalysed by 3-dehydroquinate synthase: aroB_1 (Pla133_07100), aroB_2 (Pla133_50620).
(3) 3-Dehydroquinate <=> 3-Dehydroshikimate. Reaction R03084.
(4) 3-Dehydroshikimate <=> Shikimate. Reaction R02413.
(5) Shikimate => Shikimate 3-phosphate. ATP + Shikimate <=> ADP + Shikimate 3-phosphate (R02412, EC 2.7.1.71). Catalysed by shikimate kinase: aroK_2 (Pla133_33100).
(6) Shikimate 3-phosphate <=> 5-O-(1-Carboxyvinyl)-3-phosphoshikimate. Phosphoenolpyruvate + Shikimate 3-phosphate <=> Orthophosphate + 5-O-(1-Carboxyvinyl)-3-phosphoshikimate (R03460, EC 2.5.1.19). Catalysed by 3-phosphoshikimate 1-carboxyvinyltransferase: aroA (Pla133_25430).
(7) 5-O-(1-Carboxyvinyl)-3-phosphoshikimate => Chorismate. 5-O-(1-Carboxyvinyl)-3-phosphoshikimate <=> Chorismate + Orthophosphate (R01714, EC 4.2.3.5). Catalysed by chorismate synthase: aroC (Pla133_39640).

[Further reactions]
- Chorismate => Anthranilate. Chorismate + Ammonia <=> Anthranilate + Pyruvate + H2O (R00985, EC 4.1.3.27). Catalysed by anthranilate synthase component II: pabA (Pla133_31820).
- Chorismate => Anthranilate. Chorismate + L-Glutamine <=> Anthranilate + Pyruvate + L-Glutamate (R00986, EC 4.1.3.27). Catalysed by anthranilate synthase component II: pabA.
- N-(5-Phospho-D-ribosyl)anthranilate <=> 1-(2-Carboxyphenylamino)-1-deoxy-D-ribulose 5-phosphate (R03509, EC 5.3.1.24). Catalysed by phosphoribosylanthranilate isomerase: trpF (Pla133_42360).
- Prephenate => Phenylpyruvate. Prephenate <=> Phenylpyruvate + H2O + CO2 (R01373, EC 4.2.1.51). Catalysed by prephenate dehydratase: pheA (Pla133_18560).
- Phenylpyruvate <=> L-Phenylalanine. L-Phenylalanine + 2-Oxoglutarate <=> Phenylpyruvate + L-Glutamate (R00694, EC 2.6.1.1, 2.6.1.9). Catalysed by aspartate aminotransferase: aspC (Pla133_37840); histidinol-phosphate aminotransferase: hisC (Pla133_17010).
- 3-(4-Hydroxyphenyl)pyruvate <=> L-Tyrosine. L-Tyrosine + 2-Oxoglutarate <=> 3-(4-Hydroxyphenyl)pyruvate + L-Glutamate (R00734, EC 2.6.1.1, 2.6.1.9). Catalysed by aspartate aminotransferase: aspC; histidinol-phosphate aminotransferase: hisC.
- L-Arogenate => L-Phenylalanine. L-Arogenate <=> L-Phenylalanine + H2O + CO2 (R00691, EC 4.2.1.51). Catalysed by prephenate dehydratase: pheA.
- 2-Benzylmalic acid <=> 3-Benzylmalic acid (R10501, EC 4.2.1.-). Catalysed by 3-benzylmalate isomerase: dmdA (Pla133_16310).
